Pathway: Glycosaminoglycan degradation - Tachysurus vachellii
KEGG pathway tvc00531
Organism: Tachysurus vachellii (Eukaryotes > Animals > Fishes > Siluriformes)
The steps and any description are KEGG's general ones. This genome's genes are matched to them by orthology.
Class: Metabolism > Glycan biosynthesis and metabolism

Heparan sulfate degradation (module M00078, complete in this genome):
1. Heparan sulfate <=> (GlcA)2 (GlcN)1 (GlcNAc)1 (LIdoA)1 (S)4. Heparan sulfate + H2O <=> Heparan sulfate + G13034 (R07811, EC 3.2.1.166, 3.2.1.-). Catalysed by heparanase: hpse (132859613); heparanase 2: hpse2 (132846681).
2. (GlcA)2 (GlcN)1 (GlcNAc)1 (LIdoA)1 (S)4 => (GlcA)2 (GlcN)1 (GlcNAc)1 (LIdoA)1 (S)3. G13034 + H2O <=> G13035 + Sulfate (R07812, EC 3.1.6.13). Catalysed by iduronate 2-sulfatase: ids (132856169).
3. (GlcA)2 (GlcN)1 (GlcNAc)1 (LIdoA)1 (S)3 => (GlcA)2 (GlcN)1 (GlcNAc)1 (S)3. G13035 + H2O <=> G13036 + L-Iduronic acid (R07813, EC 3.2.1.76). Catalysed by L-iduronidase: idua (132855026).
4. (GlcA)2 (GlcN)1 (GlcNAc)1 (S)3 => (GlcA)2 (GlcN)1 (GlcNAc)1 (S)2. G13036 + H2O <=> G13037 + Sulfate (R07814, EC 3.10.1.1). Catalysed by N-sulfoglucosamine sulfohydrolase: sgsh (132838836).
5. (GlcA)2 (GlcN)1 (GlcNAc)1 (S)2 => (GlcA)2 (GlcNAc)2 (S)2. Acetyl-CoA + G13037 <=> CoA + G13038 (R07815, EC 2.3.1.78). Catalysed by heparan-alpha-glucosaminide N-acetyltransferase: hgsnat (132842030), si:dkey-192p21.6 (132847386).
6. (GlcA)2 (GlcNAc)2 (S)2 => (GlcA)2 (GlcNAc)1 (S)2. G13038 + H2O <=> G13039 + N-Acetyl-D-glucosamine (R07816, EC 3.2.1.50). Catalysed by alpha-N-acetylglucosaminidase: naglu (132846380).
7. (GlcA)2 (GlcNAc)1 (S)2 => (GlcA)2 (GlcNAc)1 (S)1. Reaction R07817. No gene is listed for this step.
8. (GlcA)2 (GlcNAc)1 (S)1 => (GlcA)1 (GlcNAc)1 (S)1. G13040 + H2O <=> G09660 + D-Glucuronate (R07818, EC 3.2.1.31). Catalysed by beta-glucuronidase: gusb (132841312).
9. (GlcA)1 (GlcNAc)1 (S)1 => (GlcA)1 (GlcNAc)1. G09660 + H2O <=> G02632 + Sulfate (R07819, EC 3.1.6.14). Catalysed by N-acetylglucosamine-6-sulfatase: gnsa (132859158), gnsb (132863026).

Keratan sulfate degradation (module M00079, complete in this genome):
1. Keratan sulfate => (Gal)2 (GlcNAc)2 (S)3. Reaction R07805. No gene is listed for this step.
2. (Gal)2 (GlcNAc)2 (S)3 => (Gal)2 (GlcNAc)2 (S)2. G01945 + H2O <=> G01977 + Sulfate (R07806, EC 3.1.6.4). Catalysed by N-acetylgalactosamine-6-sulfatase: galns (132838565).
3. (Gal)2 (GlcNAc)2 (S)2 => (Gal)1 (GlcNAc)2 (S)2. G01977 + H2O <=> G13073 + D-Galactose (R07807, EC 3.2.1.23). Catalysed by beta-galactosidase: glb1 (132841641).
4. (Gal)1 (GlcNAc)2 (S)2 => (Gal)1 (GlcNAc)2 (S)1. G13073 + H2O <=> G13074 + Sulfate (R07808, EC 3.1.6.14). Catalysed by N-acetylglucosamine-6-sulfatase: gnsa, gnsb.
5. (Gal)1 (GlcNAc)2 (S)1 => (Gal)1 (GlcNAc)1 (S)1. G13074 + H2O <=> G01391 + N-Acetyl-D-glucosamine (R07809, EC 3.2.1.52). Catalysed by hexosaminidase: hexb (132841307), hexa (132857065).
* Alternative to steps 4-5: (Gal)1 (GlcNAc)2 (S)2 => (Gal)1 (GlcNAc)1 (S)1. G13073 + H2O <=> G01391 + N-Acetyl-D-glucosamine 6-sulfate (R07810, EC 3.2.1.52). Catalysed by hexosaminidase: hexb, hexa.

Dermatan sulfate degradation (module M00076, complete in this genome):
1. Dermatan sulfate => (GalNAc)2 (GlcA)1 (LIdoA)1 (S)3. Reaction R07820. No gene is listed for this step.
2. (GalNAc)2 (GlcA)1 (LIdoA)1 (S)3 => (GalNAc)2 (GlcA)1 (LIdoA)1 (S)2. G13041 + H2O <=> G13042 + Sulfate (R07821, EC 3.1.6.13). Catalysed by iduronate 2-sulfatase: ids.
3. (GalNAc)2 (GlcA)1 (LIdoA)1 (S)2 => (GalNAc)2 (GlcA)1 (S)2. G13042 + H2O <=> G12336 + L-Iduronic acid (R07822, EC 3.2.1.76). Catalysed by L-iduronidase: idua.
4. (GalNAc)2 (GlcA)1 (S)2 => (GalNAc)2 (GlcA)1 (S)1. G12336 + H2O <=> G13043 + Sulfate (R07823, EC 3.1.6.12). Catalysed by arylsulfatase B: 132860452.
5. (GalNAc)2 (GlcA)1 (S)1 => DWA-2. G13043 + H2O <=> DWA-2 + N-Acetylgalactosamine (R07824, EC 3.2.1.35). Catalysed by hyaluronoglucosaminidase: hyal2b (132837801), hyal2a (132844642), hyal1 (132844643), si:dkey-72l14.3 (132853724), hyal3 (132853956), spam1 (132856943), 132857199, 132857499.

Further reactions:
* (GalNAc)2 (GlcA)1 (S)2 => DWA-2. G12336 + H2O <=> DWA-2 + N-Acetylgalactosamine 4-sulfate (R07825, EC 3.2.1.35). Catalysed by hyaluronoglucosaminidase: hyal2b, hyal2a, hyal1, si:dkey-72l14.3, hyal3, spam1, 132857199, 132857499.
* Hyaluronic acid => (GlcA)2 (GlcNAc)2. Hyaluronic acid + H2O <=> Hyaluronic acid + G00526 (R10905, EC 3.2.1.35). Catalysed by hyaluronoglucosaminidase: hyal2b, hyal2a, hyal1, si:dkey-72l14.3, hyal3, spam1, 132857199, 132857499.
* (GlcA)2 (GlcNAc)2 => (GlcA)1 (GlcNAc)2. G00526 + H2O <=> G00711 + D-Glucuronate (R10830, EC 3.2.1.31). Catalysed by beta-glucuronidase: gusb.

Modules complete in this genome:
* Dermatan sulfate degradation (M00076)
* Chondroitin sulfate degradation (M00077)
* Heparan sulfate degradation (M00078)
* Keratan sulfate degradation (M00079)
